EIF5A hypusination in Steinernema carpocapsae

Class: Protein modification. Proteins placed by automatic annotation (unreviewed entries).

Member: deoxyhypusine monooxygenase (EC 1.14.99.29). Genes: L596_023618 (A0A4U5ME67)
  [eIF5A protein]-deoxyhypusine + AH2 + O2 = [eIF5A protein]-hypusine + A + H2O [RHEA:14101]
